S-adenosylmethioninamine biosynthesis in Solihabitans fulvus

Class: Amine and polyamine biosynthesis. Proteins placed by automatic annotation (unreviewed entries).

Sub-pathway: S-adenosylmethioninamine from S-adenosyl-L-methionine
Step 1 of 1: adenosylmethionine decarboxylase (EC 4.1.1.50). Genes: speD (F0L68_23810, A0A5B2X6H3)
  S-adenosyl-L-methionine + H(+) = S-adenosyl 3-(methylsulfanyl)propylamine + CO2 [RHEA:15981]
